# RNA processing > RNA 3'-end processing > mRNA polyadenylation > Cleavage and Polyadenylation Specificity Factor (CPSF) complex > component CPSF160/Yhh1

Organism: Lupinus albus
Source: MapMan bin assignment (PLAZA 5.0)

Genes assigned to this bin (1):
- Lalb_Chr03g0033081

Identifier: 16.3.1.2.1
Parent bin: RNA processing > RNA 3'-end processing > mRNA polyadenylation > Cleavage and Polyadenylation Specificity Factor (CPSF) complex
